Organism: Halomonas huangheensis. Proteins placed by automatic annotation (unreviewed entries).

Member: carnitine 3-dehydrogenase (EC 1.1.1.108). Genes: BJB45_18770 (W1NAV0)
  carnitine + NAD(+) = 3-dehydrocarnitine + NADH + H(+) [RHEA:19265]

Pathway: carnitine metabolism (amine and polyamine metabolism) in Halomonas huangheensis.
